Organism: Psychroflexus aurantiacus. Proteins placed by automatic annotation (unreviewed entries).

Sub-pathway: CMP-3-deoxy-D-manno-octulosonate from 3-deoxy-D-manno-octulosonate and CTP
Step 1 of 1: 3-deoxy-manno-octulosonate cytidylyltransferase (EC 2.7.7.38). Genes: kdsB (G3567_05675, A0A6B3R0E7)
  3-deoxy-alpha-D-manno-oct-2-ulosonate + CTP = CMP-3-deoxy-beta-D-manno-octulosonate + diphosphate [RHEA:23448]

Pathway: CMP-3-deoxy-D-manno-octulosonate biosynthesis (nucleotide-sugar biosynthesis) in Psychroflexus aurantiacus.
